Transport, periplasmatic in Shigella sonnei 3226 85 (part 2 of 2)
Subsystem of AGORA2 Shigella sonnei 3226 85, a genome-scale metabolic model of Shigella sonnei 3226 85, version 2.01. It holds 391 reactions.

- ATP [cytosol] + Glycerol 3-phosphate [periplasm] + H2O [cytosol] → ADP [cytosol] + Glycerol 3-phosphate [cytosol] + H+ [cytosol] + phosphate [cytosol]. sn-Glycerol 3-phosphate transport via ABC system, periplasmatic (EC 3.6.3.20), no gene assigned.
- Glycerol 3-phosphate [periplasm] + H+ [periplasm] → Glycerol 3-phosphate [cytosol] + H+ [cytosol]. glycerol-3-phosphate transport in via proton symport irreversible, periplasmatic, no gene assigned.
- Gly-Cys [extracellular space] ⇌ Gly-Cys [periplasm]. Gly-Cys diffusion extracellular to periplasm, no gene assigned.
- ATP [cytosol] + Gly-Cys [periplasm] + H2O [cytosol] → ADP [cytosol] + Gly-Cys [cytosol] + H+ [cytosol] + phosphate [cytosol]. Gly-Cys ABC transporter, periplasmatic, no gene assigned.
- Glycerol [extracellular space] ⇌ Glycerol [periplasm]. Glycerol diffusion extracellular to periplasm, no gene assigned.
- Glycerol [cytosol] ⇌ Glycerol [periplasm]. Glycerol Transport via Channel, periplasmatic, no gene assigned.
- Glycyl-L-glutamine [extracellular space] ⇌ Glycyl-L-glutamine [periplasm]. Glycyl-L-glutamine diffusion extracellular to periplasm, no gene assigned.
- ATP [cytosol] + Glycyl-L-glutamine [periplasm] + H2O [cytosol] → ADP [cytosol] + Glycyl-L-glutamine [cytosol] + H+ [cytosol] + phosphate [cytosol]. Glycyl-L-glutamine transport via ABC system, periplasmatic, no gene assigned.
- Glycyl-L-glutamate [extracellular space] ⇌ Glycyl-L-glutamate [periplasm]. Glycyl-L-glutamate diffusion extracellular to periplasm, no gene assigned.
- ATP [cytosol] + Glycyl-L-glutamate [periplasm] + H2O [cytosol] → ADP [cytosol] + Glycyl-L-glutamate [cytosol] + H+ [cytosol] + phosphate [cytosol]. Glycyl-L-glutamate transport via ABC system, periplasmatic, no gene assigned.
- Glycylleucine [extracellular space] ⇌ Glycylleucine [periplasm]. Glycylleucine diffusion extracellular to periplasm, no gene assigned.
- Glycylleucine [periplasm] + H+ [periplasm] → Glycylleucine [cytosol] + H+ [cytosol]. Transport of Glycylleucine by the Apical Pept1 Amino Acid Transporters, periplasmatic, no gene assigned.
- Glycyl-L-methionine [extracellular space] ⇌ Glycyl-L-methionine [periplasm]. Glycyl-L-methionine diffusion extracellular to periplasm, no gene assigned.
- ATP [cytosol] + Glycyl-L-methionine [periplasm] + H2O [cytosol] → ADP [cytosol] + Glycyl-L-methionine [cytosol] + H+ [cytosol] + phosphate [cytosol]. Glycyl-L-methionine transport via ABC system, periplasmatic, no gene assigned.
- Glycylphenylalanine [extracellular space] ⇌ Glycylphenylalanine [periplasm]. Glycylphenylalanine diffusion extracellular to periplasm, no gene assigned.
- ATP [cytosol] + Glycylphenylalanine [periplasm] + H2O [cytosol] → ADP [cytosol] + Glycylphenylalanine [cytosol] + H+ [cytosol] + phosphate [cytosol]. Glycyl-L-phenylalanine transport via ABC system, periplasmatic, no gene assigned.
- Glycylproline [extracellular space] ⇌ Glycylproline [periplasm]. Glycylproline diffusion extracellular to periplasm, no gene assigned.
- ATP [cytosol] + Glycylproline [periplasm] + H2O [cytosol] → ADP [cytosol] + Glycylproline [cytosol] + H+ [cytosol] + phosphate [cytosol]. Glycyl-L-proline transport via ABC system, periplasmatic, no gene assigned.
- Glycyl-L-tyrosine [extracellular space] ⇌ Glycyl-L-tyrosine [periplasm]. Glycyl-L-tyrosine diffusion extracellular to periplasm, no gene assigned.
- ATP [cytosol] + Glycyl-L-tyrosine [periplasm] + H2O [cytosol] → ADP [cytosol] + Glycyl-L-tyrosine [cytosol] + H+ [cytosol] + phosphate [cytosol]. Glycyl-L-tyrosine transport via ABC system, periplasmatic, no gene assigned.
- Glycine [extracellular space] ⇌ Glycine [periplasm]. Glycine diffusion extracellular to periplasm, no gene assigned.
- Glycine [periplasm] + H+ [periplasm] ⇌ Glycine [cytosol] + H+ [cytosol]. Glycine Reversible Transport via Proton Symport, periplasmatic, no gene assigned.
- Guanosine [extracellular space] ⇌ Guanosine [periplasm]. Guanosine diffusion extracellular to periplasm, no gene assigned.
- Guanosine [periplasm] + H+ [periplasm] ⇌ Guanosine [cytosol] + H+ [cytosol]. Guanosine Transport in via Proton Symport Reversible, periplasmatic, no gene assigned.
- H2O [extracellular space] ⇌ H2O [periplasm]. Water diffusion extracellular to periplasm, no gene assigned.
- H2O [periplasm] ⇌ H2O [cytosol]. H2O Transport via Diffusion, periplasmatic, no gene assigned.
- Hexadecanoate (n-C16:0) [extracellular space] ⇌ Hexadecanoate (n-C16:0) [periplasm]. Hexadecanoate (n-C16:0) diffusion extracellular to periplasm, no gene assigned.
- H+ [periplasm] + Hexadecanoate (n-C16:0) [periplasm] → H+ [cytosol] + Hexadecanoate (n-C16:0) [cytosol]. Hexadecanoate transport via proton symport, periplasmatic, no gene assigned.
- hexanesulfonate [extracellular space] ⇌ hexanesulfonate [periplasm]. hexanesulfonate diffusion extracellular to periplasm, no gene assigned.
- ATP [cytosol] + H2O [cytosol] + hexanesulfonate [periplasm] → ADP [cytosol] + H+ [cytosol] + hexanesulfonate [cytosol] + phosphate [cytosol]. hexanesulfonate transport via ABC system, periplasmatic, no gene assigned.
- ATP [cytosol] + H2O [cytosol] + Hg2+ [cytosol] → ADP [cytosol] + H+ [cytosol] + Hg2+ [periplasm] + phosphate [cytosol]. Mercury (Hg+2) ABC transporter, periplasmatic, no gene assigned.
- Hg2+ [extracellular space] ⇌ Hg2+ [periplasm]. Hg2+ diffusion extracellular to periplasm, no gene assigned.
- L-histidine [extracellular space] ⇌ L-histidine [periplasm]. L-histidine diffusion extracellular to periplasm, no gene assigned.
- ATP [cytosol] + H2O [cytosol] + L-histidine [periplasm] → ADP [cytosol] + H+ [cytosol] + L-histidine [cytosol] + phosphate [cytosol]. L-histidine transport via ABC system, periplasmatic (EC 3.6.3.21), no gene assigned.
- Hypoxanthine [extracellular space] ⇌ Hypoxanthine [periplasm]. Hypoxanthine diffusion extracellular to periplasm, no gene assigned.
- Hypoxanthine [periplasm] → Hypoxanthine [cytosol]. Hypoxanthine transport irreversible, periplasmatic, no gene assigned.
- H+ [extracellular space] ⇌ H+ [periplasm]. proton diffusion extracellular to periplasm, no gene assigned.
- L-Idonate [extracellular space] ⇌ L-Idonate [periplasm]. L-Idonate diffusion extracellular to periplasm, no gene assigned.
- H+ [periplasm] + L-Idonate [periplasm] ⇌ H+ [cytosol] + L-Idonate [cytosol]. L-idonate transport via proton symport, reversible, periplasmatic (EC 3.6.3), no gene assigned.
- L-isoleucine [extracellular space] ⇌ L-isoleucine [periplasm]. L-isoleucine diffusion extracellular to periplasm, no gene assigned.
- ATP [cytosol] + H2O [cytosol] + L-isoleucine [periplasm] → ADP [cytosol] + H+ [cytosol] + L-isoleucine [cytosol] + phosphate [cytosol]. L-isoleucine transport via ABC system, periplasmatic, no gene assigned.
- H+ [periplasm] + L-isoleucine [periplasm] ⇌ H+ [cytosol] + L-isoleucine [cytosol]. L-isoleucine reversible transport via proton symport, periplasmatic, no gene assigned.
- Inosine [extracellular space] ⇌ Inosine [periplasm]. Inosine diffusion extracellular to periplasm, no gene assigned.
- H+ [periplasm] + Inosine [periplasm] ⇌ H+ [cytosol] + Inosine [cytosol]. Inosine Transport in via Proton Symport, Reversible, periplasmatic, no gene assigned.
- Isethionic acid [extracellular space] ⇌ Isethionic acid [periplasm]. Isethionic acid diffusion extracellular to periplasm, no gene assigned.
- ATP [cytosol] + H2O [cytosol] + Isethionic acid [periplasm] → ADP [cytosol] + H+ [cytosol] + Isethionic acid [cytosol] + phosphate [cytosol]. isethionate transport via ABC system, periplasmatic, no gene assigned.
- potassium [extracellular space] ⇌ potassium [periplasm]. potassium diffusion extracellular to periplasm, no gene assigned.
- potassium [periplasm] ⇌ potassium [cytosol]. potassium transport via uniport reversible (facilitated diffusion), periplasmatic, no gene assigned.
- H+ [periplasm] + potassium [cytosol] → H+ [cytosol] + potassium [periplasm]. potassium proton antiporter irreversible, periplasmatic, no gene assigned.
- D-lactate [extracellular space] ⇌ D-lactate [periplasm]. D-lactate diffusion extracellular to periplasm, no gene assigned.
- H+ [periplasm] + D-lactate [periplasm] ⇌ H+ [cytosol] + D-lactate [cytosol]. D-Lactate Transport via Proton Symport, periplasmatic, no gene assigned.
- L-lactate [extracellular space] ⇌ L-lactate [periplasm]. L-lactate diffusion extracellular to periplasm, no gene assigned.
- H+ [periplasm] + L-lactate [periplasm] ⇌ H+ [cytosol] + L-lactate [cytosol]. L-Lactate Reversible Transport via Proton Symport, periplasmatic, no gene assigned.
- Lactose [extracellular space] ⇌ Lactose [periplasm]. Lactose diffusion extracellular to periplasm, no gene assigned.
- H+ [periplasm] + Lactose [periplasm] ⇌ H+ [cytosol] + Lactose [cytosol]. Lactose transport via proton symport, periplasmatic, no gene assigned.
- L-cysteate(1-) [extracellular space] ⇌ L-cysteate(1-) [periplasm]. L-cysteate(1-) diffusion extracellular to periplasm, no gene assigned.
- L-cysteate(1-) [periplasm] + ATP [cytosol] + H2O [cytosol] → L-cysteate(1-) [cytosol] + ADP [cytosol] + H+ [cytosol] + phosphate [cytosol]. L-cysteate transport via ABC system, periplasmatic, no gene assigned.
- L-leucine [extracellular space] ⇌ L-leucine [periplasm]. L-leucine diffusion extracellular to periplasm, no gene assigned.
- ATP [cytosol] + H2O [cytosol] + L-leucine [periplasm] → ADP [cytosol] + H+ [cytosol] + L-leucine [cytosol] + phosphate [cytosol]. L-leucine transport via ABC system, periplasmatic, no gene assigned.
- H+ [periplasm] + L-leucine [periplasm] ⇌ H+ [cytosol] + L-leucine [cytosol]. L-leucine reversible transport via proton symport, periplasmatic, no gene assigned.
- Maltohexaose [extracellular space] ⇌ Maltohexaose [periplasm]. Maltohexaose diffusion extracellular to periplasm, no gene assigned.
- ATP [cytosol] + H2O [cytosol] + Maltohexaose [periplasm] → ADP [cytosol] + H+ [cytosol] + Maltohexaose [cytosol] + phosphate [cytosol]. maltohexaose transport via ABC system, periplasmatic, no gene assigned.
- maltotriose [extracellular space] ⇌ maltotriose [periplasm]. maltotriose diffusion extracellular to periplasm, no gene assigned.
- ATP [cytosol] + H2O [cytosol] + maltotriose [periplasm] → ADP [cytosol] + H+ [cytosol] + maltotriose [cytosol] + phosphate [cytosol]. Maltotriose transport via ABC system, periplasmatic (EC 3.6.3), no gene assigned.
- Maltose [extracellular space] ⇌ Maltose [periplasm]. Maltose diffusion extracellular to periplasm, no gene assigned.
- ATP [cytosol] + H2O [cytosol] + Maltose [periplasm] → ADP [cytosol] + H+ [cytosol] + Maltose [cytosol] + phosphate [cytosol]. maltose transport via ABC system, periplasmatic (EC 3.6.3.19), no gene assigned.
- Maltose [periplasm] + Phosphoenolpyruvate [cytosol] → Maltose 6-phosphate [cytosol] + Pyruvate [cytosol]. maltose transport via PEP:Pyr PTS, periplasmatic, no gene assigned.
- L-malate [extracellular space] ⇌ L-malate [periplasm]. (S)-malate(2-) diffusion extracellular to periplasm, no gene assigned.
- 2 H+ [periplasm] + L-malate [periplasm] → 2 H+ [cytosol] + L-malate [cytosol]. Malate transport via proton symport (2 H), periplasmatic, no gene assigned.
- D-Mannose 6-phosphate [extracellular space] ⇌ D-Mannose 6-phosphate [periplasm]. D-Mannose 6-phosphate diffusion extracellular to periplasm, no gene assigned.
- D-Mannose 6-phosphate [periplasm] + 2 phosphate [cytosol] → D-Mannose 6-phosphate [cytosol] + 2 phosphate [periplasm]. Mannose-6-phosphate transport via phosphate antiport, periplasmatic, no gene assigned.
- mannotriose (beta-1,4) [extracellular space] ⇌ mannotriose (beta-1,4) [periplasm]. mannotriose (beta-1,4) diffusion extracellular to periplasm, no gene assigned.
- ATP [cytosol] + H2O [cytosol] + mannotriose (beta-1,4) [periplasm] → ADP [cytosol] + H+ [cytosol] + mannotriose (beta-1,4) [cytosol] + phosphate [cytosol]. mannotriose transport via ABC transporter, periplasmatic, no gene assigned.
- D-Mannose [extracellular space] ⇌ D-Mannose [periplasm]. D-Mannose diffusion extracellular to periplasm, no gene assigned.
- D-Mannose [periplasm] + Phosphoenolpyruvate [cytosol] → D-Mannose 6-phosphate [cytosol] + Pyruvate [cytosol]. D-mannose transport via PEP:Pyr PTS, periplasmatic, no gene assigned.
- Melibiose [extracellular space] ⇌ Melibiose [periplasm]. Melibiose diffusion extracellular to periplasm, no gene assigned.
- H+ [periplasm] + Melibiose [periplasm] ⇌ H+ [cytosol] + Melibiose [cytosol]. Melibiose transport in via symport, reversible, periplasmatic, no gene assigned.
- L-methionyl-L-alanine [extracellular space] ⇌ L-methionyl-L-alanine [periplasm]. L-methionyl-L-alanine diffusion extracellular to periplasm, no gene assigned.
- ATP [cytosol] + H2O [cytosol] + L-methionyl-L-alanine [periplasm] → ADP [cytosol] + H+ [cytosol] + L-methionyl-L-alanine [cytosol] + phosphate [cytosol]. L-methionyl-L-alanine transport via ABC system, periplasmatic, no gene assigned.
- L-methionine-R-sulfoxide [extracellular space] ⇌ L-methionine-R-sulfoxide [periplasm]. L-methionine-R-sulfoxide diffusion extracellular to periplasm, no gene assigned.
- ATP [cytosol] + H2O [cytosol] + L-methionine-R-sulfoxide [periplasm] → ADP [cytosol] + H+ [cytosol] + L-methionine-R-sulfoxide [cytosol] + phosphate [cytosol]. L-methionine R-oxide transport via ABC system, periplasmatic, no gene assigned.
- L-Methionine Sulfoxide [extracellular space] ⇌ L-Methionine Sulfoxide [periplasm]. L-Methionine Sulfoxide diffusion extracellular to periplasm, no gene assigned.
- ATP [cytosol] + H2O [cytosol] + L-Methionine Sulfoxide [periplasm] → ADP [cytosol] + H+ [cytosol] + L-Methionine Sulfoxide [cytosol] + phosphate [cytosol]. L-methionine S-oxide transport via ABC system, periplasmatic, no gene assigned.
- D-Methionine [extracellular space] ⇌ D-Methionine [periplasm]. D-Methionine diffusion extracellular to periplasm, no gene assigned.
- ATP [cytosol] + H2O [cytosol] + D-Methionine [periplasm] → ADP [cytosol] + H+ [cytosol] + D-Methionine [cytosol] + phosphate [cytosol]. D-methionine transport via ABC system, periplasmatic, no gene assigned.
- L-methionine [extracellular space] ⇌ L-methionine [periplasm]. L-methionine diffusion extracellular to periplasm, no gene assigned.
- ATP [cytosol] + H2O [cytosol] + L-methionine [periplasm] → ADP [cytosol] + H+ [cytosol] + L-methionine [cytosol] + phosphate [cytosol]. L-methionine transport via ABC system, periplasmatic, no gene assigned.
- magnesium [extracellular space] ⇌ magnesium [periplasm]. magnesium diffusion extracellular to periplasm, no gene assigned.
- ATP [cytosol] + H2O [cytosol] + magnesium [periplasm] → ADP [cytosol] + H+ [cytosol] + magnesium [cytosol] + phosphate [cytosol]. magnesium transport via ABC system, periplasmatic, no gene assigned.
- magnesium [cytosol] ⇌ magnesium [periplasm]. magnesium transport in/out via permease (no H+), periplasmatic, no gene assigned.
- Mn2+ [extracellular space] ⇌ Mn2+ [periplasm]. Mn2+ diffusion extracellular to periplasm, no gene assigned.
- ATP [cytosol] + H2O [cytosol] + Mn2+ [periplasm] → ADP [cytosol] + H+ [cytosol] + Mn2+ [cytosol] + phosphate [cytosol]. manganese transport via ABC system, periplasmatic, no gene assigned.
- H+ [periplasm] + Mn2+ [periplasm] → H+ [cytosol] + Mn2+ [cytosol]. manganese transport in via proton symport, periplasmatic, no gene assigned.
- D-Mannitol [extracellular space] ⇌ D-Mannitol [periplasm]. D-Mannitol diffusion extracellular to periplasm, no gene assigned.
- D-Mannitol [periplasm] + Phosphoenolpyruvate [cytosol] → D-Mannitol 1-phosphate [cytosol] + Pyruvate [cytosol]. mannitol transport via PEP:Pyr PTS, periplasmatic, no gene assigned.
- 3-(n-Morpholino)Propanesulfonic Acid [extracellular space] ⇌ 3-(n-Morpholino)Propanesulfonic Acid [periplasm]. 3-(n-Morpholino)Propanesulfonic Acid diffusion extracellular to periplasm, no gene assigned.
- ATP [cytosol] + H2O [cytosol] + 3-(n-Morpholino)Propanesulfonic Acid [periplasm] → ADP [cytosol] + H+ [cytosol] + 3-(n-Morpholino)Propanesulfonic Acid [cytosol] + phosphate [cytosol]. MOPS transport via ABC system, periplasmatic, no gene assigned.
- Menaquinone 8 [extracellular space] ⇌ Menaquinone 8 [periplasm]. Menaquinone 8 diffusion extracellular to periplasm, no gene assigned.
- methanesulfonate [extracellular space] ⇌ methanesulfonate [periplasm]. methanesulfonate diffusion extracellular to periplasm, no gene assigned.
- ATP [cytosol] + H2O [cytosol] + methanesulfonate [periplasm] → ADP [cytosol] + H+ [cytosol] + methanesulfonate [cytosol] + phosphate [cytosol]. methanesulfonate transport via ABC system (periplasm), periplasmatic, no gene assigned.
- Sodium [extracellular space] ⇌ Sodium [periplasm]. Sodium diffusion extracellular to periplasm, no gene assigned.
- H+ [periplasm] + Sodium [cytosol] ⇌ H+ [cytosol] + Sodium [periplasm]. Sodium Proton Antiporter (H:Na Is 1:1), periplasmatic, no gene assigned.
- Ammonium [periplasm] ⇌ Ammonium [cytosol]. Transport of Ammonium ion, periplasmatic, no gene assigned.
- Ammonium [extracellular space] ⇌ Ammonium [periplasm]. Ammonium diffusion extracellular to periplasm, no gene assigned.
- NMN [extracellular space] ⇌ NMN [periplasm]. NMN diffusion extracellular to periplasm, no gene assigned.
- NMN [periplasm] → NMN [cytosol]. NMN permease, periplasmatic, no gene assigned.
- O2 [periplasm] → O2 [cytosol]. O2 transport in via diffusion, periplasmatic, no gene assigned.
- O2 [extracellular space] ⇌ O2 [periplasm]. O2 diffusion extracellular to periplasm, no gene assigned.
- octadecanoate (n-C18:0) [extracellular space] ⇌ octadecanoate (n-C18:0) [periplasm]. octadecanoate (n-C18:0) diffusion extracellular to periplasm, no gene assigned.
- H+ [periplasm] + octadecanoate (n-C18:0) [periplasm] → H+ [cytosol] + octadecanoate (n-C18:0) [cytosol]. Octadecanoate transport via proton symport, periplasmatic, no gene assigned.
- Lead [extracellular space] ⇌ Lead [periplasm]. Lead diffusion extracellular to periplasm, no gene assigned.
- ATP [cytosol] + H2O [cytosol] + Lead [cytosol] → ADP [cytosol] + H+ [cytosol] + Lead [periplasm] + phosphate [cytosol]. Lead (Pb+2) ABC transporter, periplasmatic, no gene assigned.
- Protoheme [extracellular space] ⇌ Protoheme [periplasm]. Protoheme diffusion extracellular to periplasm, no gene assigned.
- ATP [cytosol] + H2O [cytosol] + Protoheme [periplasm] → ADP [cytosol] + H+ [cytosol] + Protoheme [cytosol] + phosphate [cytosol]. Heme transport via ABC system, periplasmatic, no gene assigned.
- L-phenylalanine [extracellular space] ⇌ L-phenylalanine [periplasm]. L-phenylalanine diffusion extracellular to periplasm, no gene assigned.
- H+ [periplasm] + L-phenylalanine [periplasm] ⇌ H+ [cytosol] + L-phenylalanine [cytosol]. L-phenylalanine reversible transport via proton symport, periplasmatic, no gene assigned.
- ATP [cytosol] + H2O [cytosol] + phosphate [periplasm] → ADP [cytosol] + H+ [cytosol] + 2 phosphate [cytosol]. phosphate transport via ABC system, periplasmatic, no gene assigned.
- H+ [periplasm] + phosphate [periplasm] → H+ [cytosol] + phosphate [cytosol]. PIt6b irreversible, periplasmatic, no gene assigned.
- 3 Sodium [periplasm] + phosphate [periplasm] → 3 Sodium [cytosol] + phosphate [cytosol]. PIt7ir, periplasmatic, no gene assigned.
- phosphate [extracellular space] ⇌ phosphate [periplasm]. hydrogenphosphate diffusion extracellular to periplasm, no gene assigned.
- (R)-Pantothenate [extracellular space] ⇌ (R)-Pantothenate [periplasm]. (R)-Pantothenate diffusion extracellular to periplasm, no gene assigned.
- Sodium [periplasm] + (R)-Pantothenate [periplasm] → Sodium [cytosol] + (R)-Pantothenate [cytosol]. Pantothenate sodium symporter, periplasmatic, no gene assigned.
- H+ [cytosol] + Diphosphate [cytosol] → H+ [periplasm] + Diphosphate [periplasm]. Diphosphate export via proton symport, periplasmatic, no gene assigned.
- Diphosphate [extracellular space] ⇌ Diphosphate [periplasm]. Diphosphate diffusion extracellular to periplasm, no gene assigned.
- Phenylpropanoate [extracellular space] ⇌ Phenylpropanoate [periplasm]. Phenylpropanoate diffusion extracellular to periplasm, no gene assigned.
- H+ [periplasm] + Phenylpropanoate [periplasm] ⇌ H+ [cytosol] + Phenylpropanoate [cytosol]. 3-phenylpropionate transport via proton symport, reversible, periplasmatic, no gene assigned.
- L-proline [extracellular space] ⇌ L-proline [periplasm]. L-proline diffusion extracellular to periplasm, no gene assigned.
- L-proline [periplasm] ⇌ L-proline [cytosol]. Transport of Proline via Pat4, periplasmatic, no gene assigned.
- ATP [cytosol] + H2O [cytosol] + L-proline [periplasm] → ADP [cytosol] + H+ [cytosol] + phosphate [cytosol] + L-proline [cytosol]. L-proline transport via ABC system, periplasmatic, no gene assigned.
- H+ [periplasm] + L-proline [periplasm] → H+ [cytosol] + L-proline [cytosol]. L proline transport in via proton symport, periplasmatic, no gene assigned.
- Sodium [periplasm] + L-proline [periplasm] → Sodium [cytosol] + L-proline [cytosol]. Na+/Proline-L Symporter, periplasmatic, no gene assigned.
- Putrescine [extracellular space] ⇌ Putrescine [periplasm]. Putrescine diffusion extracellular to periplasm, no gene assigned.
- ATP [cytosol] + H2O [cytosol] + Putrescine [periplasm] → ADP [cytosol] + H+ [cytosol] + phosphate [cytosol] + Putrescine [cytosol]. Putrescine-ABC transport, periplasmatic (EC 3.6.3.31), no gene assigned.
- H+ [periplasm] + Putrescine [periplasm] → H+ [cytosol] + Putrescine [cytosol]. putrescine transport in via proton symport, periplasmatic, no gene assigned.
- Ubiquinone-8 [extracellular space] ⇌ Ubiquinone-8 [periplasm]. Ubiquinone-8 diffusion extracellular to periplasm, no gene assigned.
- Raffinose [extracellular space] ⇌ Raffinose [periplasm]. Raffinose diffusion extracellular to periplasm, no gene assigned.
- ATP [cytosol] + H2O [cytosol] + Raffinose [periplasm] → ADP [cytosol] + H+ [cytosol] + phosphate [cytosol] + Raffinose [cytosol]. raffinose transport via ABC system (import), periplasmatic, no gene assigned.
- D-ribose [extracellular space] ⇌ D-ribose [periplasm]. D-ribose diffusion extracellular to periplasm, no gene assigned.
- ATP [cytosol] + H2O [cytosol] + D-ribose [periplasm] → ADP [cytosol] + H+ [cytosol] + phosphate [cytosol] + D-ribose [cytosol]. D-ribose transport via ABC system, periplasmatic (EC 3.6.3.17), no gene assigned.
- ATP [cytosol] + H2O [cytosol] + D-ribose [cytosol] → ADP [cytosol] + H+ [cytosol] + phosphate [cytosol] + D-ribose [periplasm]. D-ribose transport out via ABC system, periplasmatic, no gene assigned.
- L-Rhamnose [extracellular space] ⇌ L-Rhamnose [periplasm]. L-Rhamnose diffusion extracellular to periplasm, no gene assigned.
- H+ [periplasm] + L-Rhamnose [periplasm] ⇌ H+ [cytosol] + L-Rhamnose [cytosol]. L-rhamnose transport via proton symport, periplasmatic, no gene assigned.
- Salicin [extracellular space] ⇌ Salicin [periplasm]. Salicin diffusion extracellular to periplasm, no gene assigned.
- Phosphoenolpyruvate [cytosol] + Salicin [periplasm] → Pyruvate [cytosol] + Salicin 6-phosphate [cytosol]. salicin transport via PEP:Pyr PTS, periplasmatic, no gene assigned.
- D-glucitol [extracellular space] ⇌ D-glucitol [periplasm]. D-glucitol diffusion extracellular to periplasm, no gene assigned.
- Phosphoenolpyruvate [cytosol] + D-glucitol [periplasm] → Pyruvate [cytosol] + D-Sorbitol 6-phosphate [cytosol]. D sorbitol transport via PEPPyr PTS, periplasmatic, no gene assigned.
- D-serine [extracellular space] ⇌ D-serine [periplasm]. D-serine diffusion extracellular to periplasm, no gene assigned.
- H+ [periplasm] + D-serine [periplasm] ⇌ H+ [cytosol] + D-serine [cytosol]. d_Serine transport via proton symport, periplasmatic, no gene assigned.
- L-serine [extracellular space] ⇌ L-serine [periplasm]. L-serine diffusion extracellular to periplasm, no gene assigned.
- H+ [periplasm] + L-serine [periplasm] ⇌ H+ [cytosol] + L-serine [cytosol]. L-serine reversible transport via proton symport, periplasmatic, no gene assigned.
- Siroheme [extracellular space] ⇌ Siroheme [periplasm]. Siroheme diffusion extracellular to periplasm, no gene assigned.
- ATP [cytosol] + H2O [cytosol] + Siroheme [periplasm] → ADP [cytosol] + H+ [cytosol] + phosphate [cytosol] + Siroheme [cytosol]. Siroheme transport via ABC system, periplasmatic, no gene assigned.
- sulfate [extracellular space] ⇌ sulfate [periplasm]. sulfate diffusion extracellular to periplasm, no gene assigned.
- ATP [cytosol] + H2O [cytosol] + sulfate [periplasm] → ADP [cytosol] + H+ [cytosol] + phosphate [cytosol] + sulfate [cytosol]. sulfate transport via ABC system, periplasmatic (EC 3.6.3.25), no gene assigned.
- Spermidine [extracellular space] ⇌ Spermidine [periplasm]. Spermidine diffusion extracellular to periplasm, no gene assigned.
- ATP [cytosol] + H2O [cytosol] + Spermidine [periplasm] → ADP [cytosol] + H+ [cytosol] + phosphate [cytosol] + Spermidine [cytosol]. spermidine transport via ABC system, periplasmatic (EC 3.6.3.31), no gene assigned.
- Stachyose [extracellular space] ⇌ Stachyose [periplasm]. Stachyose diffusion extracellular to periplasm, no gene assigned.
- ATP [cytosol] + H2O [cytosol] + Stachyose [periplasm] → ADP [cytosol] + H+ [cytosol] + phosphate [cytosol] + Stachyose [cytosol]. stachyose transport via ABC system (import), periplasmatic, no gene assigned.
- Sucrose [extracellular space] ⇌ Sucrose [periplasm]. Sucrose diffusion extracellular to periplasm, no gene assigned.
- Phosphoenolpyruvate [cytosol] + Sucrose [periplasm] → Pyruvate [cytosol] + Sucrose 6-phosphate [cytosol]. sucrose transport via PEP:Pyr PTS, periplasmatic, no gene assigned.
- sulfoacetate [extracellular space] ⇌ sulfoacetate [periplasm]. sulfoacetate diffusion extracellular to periplasm, no gene assigned.
- ATP [cytosol] + H2O [cytosol] + sulfoacetate [periplasm] → ADP [cytosol] + H+ [cytosol] + phosphate [cytosol] + sulfoacetate [cytosol]. sulfoacetate transport via ABC system, periplasmatic, no gene assigned.
- Taurine [extracellular space] ⇌ Taurine [periplasm]. Taurine diffusion extracellular to periplasm, no gene assigned.
- ATP [cytosol] + H2O [cytosol] + Taurine [periplasm] → ADP [cytosol] + H+ [cytosol] + phosphate [cytosol] + Taurine [cytosol]. taurine transport via ABC system, periplasmatic (EC 3.6.3.36), no gene assigned.
- Thiamin [extracellular space] ⇌ Thiamin [periplasm]. Thiamin diffusion extracellular to periplasm, no gene assigned.
- ATP [cytosol] + H2O [cytosol] + Thiamin [periplasm] → ADP [cytosol] + H+ [cytosol] + phosphate [cytosol] + Thiamin [cytosol]. thiamine transport via ABC system, periplasmatic, no gene assigned.
- L-threonine [extracellular space] ⇌ L-threonine [periplasm]. L-threonine diffusion extracellular to periplasm, no gene assigned.
- H+ [periplasm] + L-threonine [periplasm] ⇌ H+ [cytosol] + L-threonine [cytosol]. L-threonine reversible transport via proton symport, periplasmatic, no gene assigned.
- Thymidine [extracellular space] ⇌ Thymidine [periplasm]. Thymidine diffusion extracellular to periplasm, no gene assigned.
- H+ [periplasm] + Thymidine [periplasm] ⇌ H+ [cytosol] + Thymidine [cytosol]. Thymidine Transport in via Proton Symport Reversible, periplasmatic, no gene assigned.
- Sodium [periplasm] + Thymidine [periplasm] → Sodium [cytosol] + Thymidine [cytosol]. Thymidine Transport in via Sodium Symport, periplasmatic, no gene assigned.
- Trimethylamine N-oxide [extracellular space] ⇌ Trimethylamine N-oxide [periplasm]. Trimethylamine N-oxide diffusion extracellular to periplasm, no gene assigned.
- trimethylamine [extracellular space] ⇌ trimethylamine [periplasm]. trimethylamine diffusion extracellular to periplasm, no gene assigned.
- Trehalose [extracellular space] ⇌ Trehalose [periplasm]. Trehalose diffusion extracellular to periplasm, no gene assigned.
- Phosphoenolpyruvate [cytosol] + Trehalose [periplasm] → Pyruvate [cytosol] + alpha,alpha-Trehalose 6-phosphate [cytosol]. trehalose transport via PEP:Pyr PTS, periplasmatic (EC 2.7.1.69), no gene assigned.
- L-tryptophan [extracellular space] ⇌ L-tryptophan [periplasm]. L-tryptophan diffusion extracellular to periplasm, no gene assigned.
- H+ [periplasm] + L-tryptophan [periplasm] ⇌ H+ [cytosol] + L-tryptophan [cytosol]. L-tryptophan reversible transport via proton symport, periplasmatic, no gene assigned.
- thiosulfate(2-) [extracellular space] ⇌ thiosulfate(2-) [periplasm]. thiosulfate(2-) diffusion extracellular to periplasm, no gene assigned.
- ATP [cytosol] + H2O [cytosol] + thiosulfate(2-) [periplasm] → ADP [cytosol] + H+ [cytosol] + phosphate [cytosol] + thiosulfate(2-) [cytosol]. thiosulfate transport via ABC system, periplasmatic (EC 3.6.3.25), no gene assigned.
- tetradecanoate (n-C14:0) [extracellular space] ⇌ tetradecanoate (n-C14:0) [periplasm]. tetradecanoate (n-C14:0) diffusion extracellular to periplasm, no gene assigned.
- H+ [periplasm] + tetradecanoate (n-C14:0) [periplasm] → H+ [cytosol] + tetradecanoate (n-C14:0) [cytosol]. Tetradecanoate transport via proton symport, periplasmatic, no gene assigned.
- L-tyrosine [extracellular space] ⇌ L-tyrosine [periplasm]. L-tyrosine diffusion extracellular to periplasm, no gene assigned.
- H+ [periplasm] + L-tyrosine [periplasm] ⇌ H+ [cytosol] + L-tyrosine [cytosol]. L-tyrosine reversible transport via proton symport, periplasmatic, no gene assigned.
- uracil [extracellular space] ⇌ uracil [periplasm]. uracil diffusion extracellular to periplasm, no gene assigned.
- H+ [periplasm] + uracil [periplasm] → H+ [cytosol] + uracil [cytosol]. uracil transport in via proton symport, periplasmatic, no gene assigned.
- Uridine [extracellular space] ⇌ Uridine [periplasm]. Uridine diffusion extracellular to periplasm, no gene assigned.
- H+ [periplasm] + Uridine [periplasm] ⇌ H+ [cytosol] + Uridine [cytosol]. Uridine Transport in via Proton Symport Reversible, periplasmatic, no gene assigned.
- Sodium [periplasm] + Uridine [periplasm] → Sodium [cytosol] + Uridine [cytosol]. Uridine Transport in via Sodium Symport, periplasmatic, no gene assigned.
- L-valine [extracellular space] ⇌ L-valine [periplasm]. L-valine diffusion extracellular to periplasm, no gene assigned.
- ATP [cytosol] + H2O [cytosol] + L-valine [periplasm] → ADP [cytosol] + H+ [cytosol] + phosphate [cytosol] + L-valine [cytosol]. L-valine transport via ABC system, periplasmatic, no gene assigned.
- H+ [periplasm] + L-valine [periplasm] ⇌ H+ [cytosol] + L-valine [cytosol]. L-valine reversible transport via proton symport, periplasmatic, no gene assigned.
- Xanthine [extracellular space] ⇌ Xanthine [periplasm]. Xanthine diffusion extracellular to periplasm, no gene assigned.
- H+ [periplasm] + Xanthine [periplasm] → H+ [cytosol] + Xanthine [cytosol]. xanthine transport in via proton symport, periplasmatic, no gene assigned.
- aldehydo-D-xylose [extracellular space] ⇌ aldehydo-D-xylose [periplasm]. aldehydo-D-xylose diffusion extracellular to periplasm, no gene assigned.
- aldehydo-D-xylose [periplasm] ⇌ aldehydo-D-xylose [cytosol]. D-Xylose Reversible Transport, periplasmatic, no gene assigned.
- Zinc [extracellular space] ⇌ Zinc [periplasm]. Zinc diffusion extracellular to periplasm, no gene assigned.
- ATP [cytosol] + H2O [cytosol] + Zinc [periplasm] → ADP [cytosol] + H+ [cytosol] + phosphate [cytosol] + Zinc [cytosol]. zinc transport via ABC system, periplasmatic (EC 3.6.3.5), no gene assigned.